Riboflavin biosynthesis in Thermohalobacter berrensis

Class: Cofactor biosynthesis. Proteins placed by automatic annotation (unreviewed entries).

Sub-pathway: 2-hydroxy-3-oxobutyl phosphate from D-ribulose 5-phosphate
Step 1 of 1: 3,4-dihydroxy-2-butanone-4-phosphate synthase (EC 4.1.99.12); GTP cyclohydrolase II (EC 3.5.4.25). Genes: ribBA (BET03_05695, A0A419SWH8)
  D-ribulose 5-phosphate = (2S)-2-hydroxy-3-oxobutyl phosphate + formate + H(+) [RHEA:18457]
  GTP + 4 H2O = 2,5-diamino-6-hydroxy-4-(5-phosphoribosylamino)-pyrimidine + formate + 2 phosphate + 3 H(+) [RHEA:23704]

Sub-pathway: 5-amino-6-(D-ribitylamino)uracil from GTP
Step 2 of 4: diaminohydroxyphosphoribosylaminopyrimidine deaminase (EC 3.5.4.26); 5-amino-6-(5-phosphoribosylamino)uracil reductase (EC 1.1.1.193); 2,5-diamino-6-(ribosylamino)-4(3H)-pyrimidinone 5'-phosphate reductase (EC 1.1.1.302). Genes: BET03_05685 (A0A419SWG7)
  2,5-diamino-6-hydroxy-4-(5-phosphoribosylamino)-pyrimidine + H2O + H(+) = 5-amino-6-(5-phospho-D-ribosylamino)uracil + NH4(+) [RHEA:21868]
  5-amino-6-(5-phospho-D-ribitylamino)uracil + NADP(+) = 5-amino-6-(5-phospho-D-ribosylamino)uracil + NADPH + H(+) [RHEA:17845]
  2,5-diamino-6-(1-D-ribitylamino)pyrimidin-4(3H)-one 5'-phosphate + NAD(+) = 2,5-diamino-6-(1-D-ribosylamino)pyrimidin-4(3H)-one 5'-phosphate + NADH + H(+) [RHEA:27274]
  2,5-diamino-6-(1-D-ribitylamino)pyrimidin-4(3H)-one 5'-phosphate + NADP(+) = 2,5-diamino-6-(1-D-ribosylamino)pyrimidin-4(3H)-one 5'-phosphate + NADPH + H(+) [RHEA:27278]

Sub-pathway: riboflavin from 2-hydroxy-3-oxobutyl phosphate and 5-amino-6-(D-ribitylamino)uracil
Step 1 of 2: 6,7-dimethyl-8-ribityllumazine synthase (EC 2.5.1.78). Genes: ribH (BET03_05700, A0A419SWG0)
  (2S)-2-hydroxy-3-oxobutyl phosphate + 5-amino-6-(D-ribitylamino)uracil = 6,7-dimethyl-8-(1-D-ribityl)lumazine + phosphate + 2 H2O + H(+) [RHEA:26152]
